Fatty acid beta-oxidation in Winogradskyella endarachnes

Class: Lipid metabolism. Proteins placed by automatic annotation (unreviewed entries).

Member: 3-hydroxyacyl-CoA dehydrogenase (EC 1.1.1.35). Genes: GN138_07110 (A0A6L6U7R9)
  a (3S)-3-hydroxyacyl-CoA + NAD(+) = a 3-oxoacyl-CoA + NADH + H(+) [RHEA:22432]
